Vibrio_splendidus_S52_bc47__testmultiplegenomes_RAST_fbamodel_SEED_model (TheMEMOLab/SalmonMicrobialGenomeAtlas_SMGA): Lysine biosynthesis
Organism: Vibrio splendidus
12 reactions and 8 genes.
The model file names no subsystems; reactions are grouped by the subsystem or pathway that their identifiers have in BiGG, VMH, KEGG or MetaCyc, so a group may be only a fragment of its pathway.

- L-2-Amino-6-oxopimelate -> H2O + H+ + tetrahydrodipicolinate in the cytosol_0. rxn03012 (EC 3.5.99.-), encoded by unknown gene.
- H2O + Succinyl-CoA + tetrahydrodipicolinate -> CoA + N-Succinyl-L-2-amino-6-oxopimelate in the cytosol_0. Succinyl CoA 2 3 4 5 tetrahydropyridine 2 6 dicarboxylate N succinyltransferase (EC 2.3.1.117), encoded by Vibrio_splendidus_S52_bc47__testmultiplegenomes.RAST.CDS.376.
- N-Succinyl-L-2-amino-6-oxopimelate + L-Glutamate -> 2-Oxoglutarate + N-Succinyl-L-2,6-diaminopimelate in the cytosol_0. N Succinyl L 2 6 diaminoheptanedioate 2 oxoglutarate amino transferase (EC 2.6.1.17), encoded by unknown gene.
- H2O + N-Succinyl-L-2,6-diaminopimelate <-> Succinate + LL-2,6-Diaminopimelate in the cytosol_0. N-Succinyl-LL-2,6-diaminoheptanedioate amidohydrolase (EC 3.5.1.18), encoded by Vibrio_splendidus_S52_bc47__testmultiplegenomes.RAST.CDS.1844.
- LL-2,6-Diaminopimelate <-> meso-2,6-Diaminopimelate in the cytosol_0. LL-2,6-Diaminoheptanedioate 2-epimerase (EC 5.1.1.7), encoded by Vibrio_splendidus_S52_bc47__testmultiplegenomes.RAST.CDS.1151.
- ATP + meso-2,6-Diaminopimelate + UDP-N-acetylmuramoyl-L-alanyl-D-glutamate -> ADP + Phosphate + H+ + UDP-N-acetylmuramoyl-L-alanyl-D-gamma-glutamyl-meso-2-6-diaminopimelate in the cytosol_0. UDP N acetylmuramoyl L alanyl D glutamate L meso 2 6 diaminoheptanedioate gamma ligase ADP forming (EC 6.3.2.13), encoded by Vibrio_splendidus_S52_bc47__testmultiplegenomes.RAST.CDS.584.
- ATP + Ala-Ala + UDP-N-acetylmuramoyl-L-alanyl-D-gamma-glutamyl-meso-2-6-diaminopimelate -> ADP + Phosphate + H+ + UDP-N-acetylmuramoyl-L-alanyl-D-glutamyl-6-carboxy-L-lysyl-D-alanyl- D-alanine in the cytosol_0. UDP N acetylmuramoyl L alanyl D glutamyl meso 2 6 diaminoheptanedioate D alanyl D alanine ligaseADP forming (EC 6.3.2.10, 6.3.2.15), encoded by Vibrio_splendidus_S52_bc47__testmultiplegenomes.RAST.CDS.583.
- H+ + meso-2,6-Diaminopimelate -> CO2 + L-Lysine in the cytosol_0. meso 2 6 diaminoheptanedioate carboxy lyase L lysine forming (EC 4.1.1.20), encoded by Vibrio_splendidus_S52_bc47__testmultiplegenomes.RAST.CDS.1150.
- NADP + tetrahydrodipicolinate <-> NADPH + H+ + Dihydrodipicolinate in the cytosol_0. 2,3,4,5-Tetrahydrodipicolinate:NADP+ oxidoreductase (EC 1.3.1.26), encoded by Vibrio_splendidus_S52_bc47__testmultiplegenomes.RAST.CDS.570.
- H2O + NADP + tetrahydrodipicolinate <-> NADPH + H+ + (2S,4S)-4-Hydroxy-2,3,4,5-tetrahydrodipicolinate in the cytosol_0. 2,3,4,5-tetrahydrodipicolinate:NADP+ 4-oxidoreductase, encoded by Vibrio_splendidus_S52_bc47__testmultiplegenomes.RAST.CDS.570.
- Pyruvate + L-Aspartate4-semialdehyde <-> H2O + H+ + (2S,4S)-4-Hydroxy-2,3,4,5-tetrahydrodipicolinate in the cytosol_0. L-aspartate-4-semialdehyde hydro-lyase [adding pyruvate and cyclizing; (2S,4S)-4-hydroxy-2,3,4,5-tetrahydrodipicolinate-forming] (EC 4.3.3.7), encoded by Vibrio_splendidus_S52_bc47__testmultiplegenomes.RAST.CDS.1840.
- H2O + NAD + tetrahydrodipicolinate <-> NADH + H+ + (2S,4S)-4-Hydroxy-2,3,4,5-tetrahydrodipicolinate in the cytosol_0. 2,3,4,5-tetrahydrodipicolinate:NAD+ 4-oxidoreductase (EC 1.17.1.8), encoded by Vibrio_splendidus_S52_bc47__testmultiplegenomes.RAST.CDS.570.

Genes: Vibrio_splendidus_S52_bc47__testmultiplegenomes.RAST.CDS.1151, Vibrio_splendidus_S52_bc47__testmultiplegenomes.RAST.CDS.584, Vibrio_splendidus_S52_bc47__testmultiplegenomes.RAST.CDS.1150, Vibrio_splendidus_S52_bc47__testmultiplegenomes.RAST.CDS.583, Vibrio_splendidus_S52_bc47__testmultiplegenomes.RAST.CDS.376, Vibrio_splendidus_S52_bc47__testmultiplegenomes.RAST.CDS.570, Vibrio_splendidus_S52_bc47__testmultiplegenomes.RAST.CDS.1844, Vibrio_splendidus_S52_bc47__testmultiplegenomes.RAST.CDS.1840